Mureine biosynthesis in Mariniblastus fucicola FC18

Genome GCF_008087665.1 (Planctomycetota); 4 of 11 orthologous groups present.

- MurB, UDP-N-acetylmuramate dehydrogenase (COG0812; 1.3.1.98): MFFC18_RS03695 (WP_075085152.1, 292 aa)
- MurE, UDP-N-acetylmuramyl tripeptide synthase (COG0769; EC 6.3.2.13): MFFC18_RS11270 (WP_157665261.1, 508 aa)
- Rfe, UDP-N-acetylmuramyl pentapeptide phosphotransferase/UDP-N-acetylglucosamine-1-phosphate transferase (COG0472; EC 2.7.8.13): MFFC18_RS17390 (WP_075083080.1, 530 aa)
- DdlA, D-alanine-D-alanine ligase (COG1181; EC 6.3.2.4): MFFC18_RS04695 (WP_075081845.1, 342 aa)
Not found in this genome: MurA (COG0766), MurC (COG0773), MurD (COG0771), MurF (COG0770), MurG (COG0707), MurI (COG0796), Alr (COG0787)
